Organism: Roseinatronobacter ekhonensis. Proteins placed by automatic annotation (unreviewed entries).

Sub-pathway: L-histidine from 5-phospho-alpha-D-ribose 1-diphosphate
Step 1 of 9: ATP phosphoribosyltransferase (EC 2.4.2.17). Genes: hisG (ROE7235_00434, A0A3B0MAD3)
  1-(5-phospho-beta-D-ribosyl)-ATP + diphosphate = 5-phospho-alpha-D-ribose 1-diphosphate + ATP [RHEA:18473]
Step 2 of 9: phosphoribosyl-ATP diphosphatase (EC 3.6.1.31). Genes: hisE (ROE7235_00823, A0A3B0M4N7)
  1-(5-phospho-beta-D-ribosyl)-ATP + H2O = 1-(5-phospho-beta-D-ribosyl)-5'-AMP + diphosphate + H(+) [RHEA:22828]
Step 3 of 9: phosphoribosyl-AMP cyclohydrolase (EC 3.5.4.19); phosphoribosyl-ATP diphosphatase (EC 3.6.1.31). Genes: hisI (ROE7235_00601, A0A3B0M4B6)
  1-(5-phospho-beta-D-ribosyl)-5'-AMP + H2O = 1-(5-phospho-beta-D-ribosyl)-5-[(5-phospho-beta-D-ribosylamino)methylideneamino]imidazole-4-carboxamide [RHEA:20049]
  1-(5-phospho-beta-D-ribosyl)-ATP + H2O = 1-(5-phospho-beta-D-ribosyl)-5'-AMP + diphosphate + H(+) [RHEA:22828]
Step 4 of 9: 1-(5-phosphoribosyl)-5-[(5-phosphoribosylamino)methylideneamino]imidazole-4-carboxamide isomerase (EC 5.3.1.16). Genes: hisA (ROE7235_01588, A0A3B0ML80)
  1-(5-phospho-beta-D-ribosyl)-5-[(5-phospho-beta-D-ribosylamino)methylideneamino]imidazole-4-carboxamide = 5-[(5-phospho-1-deoxy-D-ribulos-1-ylimino)methylamino]-1-(5-phospho-beta-D-ribosyl)imidazole-4-carboxamide [RHEA:15469]
Step 5 of 9: imidazole glycerol-phosphate synthase (EC 4.3.2.10). Genes: hisF (ROE7235_00824, A0A3B0M4Z3)
  5-[(5-phospho-1-deoxy-D-ribulos-1-ylimino)methylamino]-1-(5-phospho-beta-D-ribosyl)imidazole-4-carboxamide + L-glutamine = D-erythro-1-(imidazol-4-yl)glycerol 3-phosphate + 5-amino-1-(5-phospho-beta-D-ribosyl)imidazole-4-carboxamide + L-glutamate + H(+) [RHEA:24793]
Step 5 of 9: imidazole glycerol-phosphate synthase (EC 4.3.2.10); glutaminase (EC 3.5.1.2). Genes: hisH (ROE7235_00614, A0A3B0M432)
  5-[(5-phospho-1-deoxy-D-ribulos-1-ylimino)methylamino]-1-(5-phospho-beta-D-ribosyl)imidazole-4-carboxamide + L-glutamine = D-erythro-1-(imidazol-4-yl)glycerol 3-phosphate + 5-amino-1-(5-phospho-beta-D-ribosyl)imidazole-4-carboxamide + L-glutamate + H(+) [RHEA:24793]
  L-glutamine + H2O = L-glutamate + NH4(+) [RHEA:15889]
Step 6 of 9: imidazoleglycerol-phosphate dehydratase (EC 4.2.1.19). Genes: hisB (ROE7235_00615, A0A3B0MSE7)
  D-erythro-1-(imidazol-4-yl)glycerol 3-phosphate = 3-(imidazol-4-yl)-2-oxopropyl phosphate + H2O [RHEA:11040]
Step 7 of 9: histidinol-phosphate transaminase (EC 2.6.1.9). Genes: hisC_1 (ROE7235_00985, A0A3B0MNR5)
  L-histidinol phosphate + 2-oxoglutarate = 3-(imidazol-4-yl)-2-oxopropyl phosphate + L-glutamate [RHEA:23744]
Step 8 of 9: histidinol-phosphatase (EC 3.1.3.15). Genes: hisN (ROE7235_00500, A0A3B0MPE5)
  L-histidinol phosphate + H2O = L-histidinol + phosphate [RHEA:14465]
Step 9 of 9: histidinol dehydrogenase (EC 1.1.1.23). Genes: hisD (ROE7235_01133, A0A3B0M614)
  L-histidinol + 2 NAD(+) + H2O = L-histidine + 2 NADH + 3 H(+) [RHEA:20641]

Pathway: L-histidine biosynthesis (amino-acid biosynthesis) in Roseinatronobacter ekhonensis.
